One subsystem of EMBL GEMs Microbacterium mangrovi MUSC 115, a genome-scale metabolic model of Microbacterium mangrovi MUSC 115: 18 reactions and 17 genes.
The model file names no subsystems; reactions are grouped by the subsystem or pathway that their identifiers have in BiGG, VMH, KEGG or MetaCyc, so a group may be only a fragment of its pathway.

reaction | equation | compartment | EC | gene rule | PMID
3-hydroxyisobutyryl-CoA hydrolase | H2O + (S)-3-Hydroxyisobutyryl-CoA → CoA + H+ + 3-Hydroxy-2-methylpropanoate | cytosol | 3.1.2.4 | - | -
3-hydroxyisobutyrate dehydrogenase | NAD+ + 3-Hydroxy-2-methylpropanoate → H+ + NADH + (S)-Methylmalonate semialdehyde | cytosol | 1.1.1.35 | WP_039396295.1 | -
Acetolactate synthase | H+ + 2 Pyruvate → (S)-2-Acetolactate + CO2 | cytosol | 2.2.1.6 | WP_039399411.1 and WP_039399413.1 | -
Ketol-acid reductoisomerase (2,3-dihydroxy-3-methylbutanoate) | (R)-2,3-Dihydroxy-3-methylbutanoate + NADP+ ⇌ (S)-2-Acetolactate + H+ + NADPH | cytosol | 1.1.1.86 | WP_039399415.1 | -
Acyl CoA dehydrogenase  isobutyryl CoA | O2 + 2 Isobutyryl-CoA → 2 H2O + 2 2-Methylprop-2-enoyl-CoA | cytosol | 1.3.99.2 | WP_039397186.1 or WP_039403404.1 | -
Dihydroxy-acid dehydratase (2,3-dihydroxy-3-methylbutanoate) | (R)-2,3-Dihydroxy-3-methylbutanoate → 3-Methyl-2-oxobutanoate + H2O | cytosol | 4.2.1.9 | WP_039397532.1 or WP_039397664.1 or WP_039399409.1 or WP_052226842.1 | -
2-isopropylmalate synthase | 3-Methyl-2-oxobutanoate + Acetyl-CoA + H2O → 3-Carboxy-3-hydroxy-4-methylpentanoate + CoA + H+ | cytosol | 2.3.3.13 | WP_039396592.1 or WP_039402572.1 | -
2-isopropylmalate hydratase | 2-Isopropylmaleate + H2O ⇌ 3-Carboxy-3-hydroxy-4-methylpentanoate | cytosol | 4.2.1.33 | WP_039399522.1 and WP_052226705.1 | -
Valine transaminase | 2-Oxoglutarate + L-Valine ⇌ 3-Methyl-2-oxobutanoate + L-Glutamate | cytosol | 2.6.1.6 | WP_039399432.1 | -
Isoleucine transaminase | 2-Oxoglutarate + L-Isoleucine ⇌ (S)-3-Methyl-2-oxopentanoate + L-Glutamate | cytosol | 2.6.1.42 | WP_039399432.1 | -
Leucine transaminase | 2-Oxoglutarate + L-Leucine ⇌ 4-Methyl-2-oxopentanoate + L-Glutamate | cytosol | 2.6.1.67 | WP_039399432.1 | -
3-isopropylmalate dehydrogenase | 3-Carboxy-2-hydroxy-4-methylpentanoate + NAD+ → 3-Carboxy-4-methyl-2-oxopentanoate + H+ + NADH | cytosol | 1.1.1.85 | WP_039399429.1 | -
2-Oxo-4-methyl-3-carboxypentanoate decarboxylation | 3-Carboxy-4-methyl-2-oxopentanoate + H+ → 4-Methyl-2-oxopentanoate + CO2 | cytosol | 1.1.1.85 | none (spontaneous) | -
3-isopropylmalate dehydratase | 3-Carboxy-2-hydroxy-4-methylpentanoate ⇌ 2-Isopropylmaleate + H2O | cytosol | 4.2.1.33 | WP_039399522.1 and WP_052226705.1 | -
L-threonine deaminase | L-Threonine → 2-Oxobutanoate + Ammonium | cytosol | 4.3.1.19 | WP_039397013.1 | -
2-aceto-2-hydroxybutanoate synthase | 2-Oxobutanoate + H+ + Pyruvate → (S)-2-Aceto-2-hydroxybutanoate + CO2 | cytosol | 2.2.1.6 | - | -
Ketol-acid reductoisomerase (2-Acetolactate) | (S)-2-Aceto-2-hydroxybutanoate + H+ + NADPH ⇌ (R)-2,3-Dihydroxy-3-methylpentanoate + NADP+ | cytosol | 1.1.1.86 | WP_039399415.1 | -
Dihydroxy-acid dehydratase (2,3-dihydroxy-3-methylpentanoate) | (R)-2,3-Dihydroxy-3-methylpentanoate → (S)-3-Methyl-2-oxopentanoate + H2O | cytosol | 4.2.1.9 | WP_039397532.1 or WP_039397664.1 or WP_052226842.1 | -

Subsystem: Valine, leucine, and isoleucine metabolism